Organism: Paenibacillus rigui. Proteins placed by automatic annotation (unreviewed entries).

Sub-pathway: (R)-pantoate from 3-methyl-2-oxobutanoate
Step 1 of 2: 3-methyl-2-oxobutanoate hydroxymethyltransferase (EC 2.1.2.11). Genes: panB (CF651_02775, A0A229UY56)
  (6R)-5,10-methylene-5,6,7,8-tetrahydrofolate + 3-methyl-2-oxobutanoate + H2O = 2-dehydropantoate + (6S)-5,6,7,8-tetrahydrofolate [RHEA:11824]
Step 2 of 2: 2-dehydropantoate 2-reductase (EC 1.1.1.169). Genes: CF651_12690 (A0A229UT48)
  (R)-pantoate + NADP(+) = 2-dehydropantoate + NADPH + H(+) [RHEA:16233]

Sub-pathway: beta-alanine from L-aspartate
Step 1 of 1: aspartate 1-decarboxylase (EC 4.1.1.11). Genes: panD (CF651_15550, A0A229UPX6), panD (CF651_02765, A0A229UX79)
  L-aspartate + H(+) = beta-alanine + CO2 [RHEA:19497]

Sub-pathway: (R)-pantothenate from (R)-pantoate and beta-alanine
Step 1 of 1: pantoate--beta-alanine ligase (AMP-forming) (EC 6.3.2.1). Genes: panC (CF651_02770, A0A229UYS4)
  (R)-pantoate + beta-alanine + ATP = (R)-pantothenate + AMP + diphosphate + H(+) [RHEA:10912]

Pathway: (R)-pantothenate biosynthesis (cofactor biosynthesis) in Paenibacillus rigui.
